Clusters of the STRING functional association network
Organism: Papaver somniferum
Each line gives the genes, then the name.

C5167_040083, C5167_017487, C5167_019672, C5167_021858, C5167_024134, C5167_003508, C5167_047186 -> Root UVB sensitive family, and Proteoglycan binding
C5167_037536, C5167_039017, C5167_039127, C5167_040735, C5167_040746, C5167_040935, C5167_040205, C5167_017147, C5167_040495, C5167_040734, C5167_040758, C5167_040745, C5167_017212, C5167_016899, C5167_017211, C5167_019532, C5167_019398, C5167_020502, C5167_019868, C5167_012002, C5167_012007, C5167_012006, C5167_012001, C5167_014240, C5167_004612, C5167_022027, C5167_007932, C5167_025059, C5167_025324, C5167_025071, C5167_010112, C5167_033696, C5167_034475, C5167_035466, C5167_034981, C5167_048154, C5167_050086, C5167_050627, C5167_000059, C5167_001654, C5167_001316, C5167_043144, C5167_043293, C5167_046495, C5167_047568, C5167_046494 -> Pentose and glucuronate interconversions
C5167_037536, C5167_039017, C5167_039127, C5167_040746, C5167_040935, C5167_040205, C5167_017147, C5167_040495, C5167_040734, C5167_040745, C5167_017212, C5167_016899, C5167_017211, C5167_019532, C5167_019398, C5167_019868, C5167_012007, C5167_012006, C5167_014240, C5167_004612, C5167_022027, C5167_007932, C5167_025059, C5167_025324, C5167_025071, C5167_010112, C5167_033696, C5167_034475, C5167_034981, C5167_048154, C5167_050086, C5167_050627, C5167_000059, C5167_001654, C5167_001316, C5167_043144, C5167_043293, C5167_046495, C5167_047568, C5167_046494 -> Pentose and glucuronate interconversions
C5167_037536, C5167_039017, C5167_039127, C5167_040746, C5167_040935, C5167_040205, C5167_017147, C5167_040495, C5167_040745, C5167_017211, C5167_019532, C5167_019398, C5167_012007, C5167_012006, C5167_004612, C5167_022027, C5167_007932, C5167_025059, C5167_025324, C5167_025071, C5167_010112, C5167_033696, C5167_034475, C5167_034981, C5167_048154, C5167_050086, C5167_050627, C5167_000059, C5167_001654, C5167_001316, C5167_043144, C5167_043293, C5167_046494 -> Pentose and glucuronate interconversions
C5167_037536, C5167_039017, C5167_039127, C5167_040746, C5167_017147, C5167_040495, C5167_040745, C5167_017211, C5167_019532, C5167_019398, C5167_012006, C5167_004612, C5167_022027, C5167_007932, C5167_025059, C5167_025324, C5167_025071, C5167_033696, C5167_034475, C5167_050086, C5167_050627, C5167_000059, C5167_001654, C5167_001316, C5167_043144, C5167_043293 -> Pentose and glucuronate interconversions
C5167_039017, C5167_040746, C5167_017147, C5167_040495, C5167_040745, C5167_017211, C5167_019532, C5167_012006, C5167_022027, C5167_007932, C5167_025324, C5167_033696, C5167_034475, C5167_050086, C5167_050627, C5167_000059, C5167_001654, C5167_001316, C5167_043144, C5167_043293 -> Pentose and glucuronate interconversions
C5167_040071, C5167_018924, C5167_021932, C5167_024829, C5167_009057, C5167_001742 -> Mixed, incl. eIF3 subunit 6 N terminal domain, and mRNA cap binding
C5167_039017, C5167_040746, C5167_040495, C5167_019532, C5167_007932, C5167_025324, C5167_033696, C5167_034475, C5167_000059, C5167_001654, C5167_001316, C5167_043144, C5167_043293 -> Pectate lyase activity, and Pentose and glucuronate interconversions
C5167_019532, C5167_007932, C5167_025324, C5167_001654, C5167_001316, C5167_043144, C5167_043293 -> Mixed, incl. Pectate lyase, N-terminal, and Pectinesterase, Tyr active site
C5167_040734, C5167_017212, C5167_016899, C5167_019868, C5167_014240, C5167_046495, C5167_047568 -> Mixed, incl. AmbAllergen, and Pectinesterase, Tyr active site
C5167_036946, C5167_036956, C5167_040207, C5167_040934, C5167_041033, C5167_018827, C5167_015594, C5167_015739, C5167_023435, C5167_008457, C5167_010712, C5167_011127, C5167_034478, C5167_035071, C5167_035413, C5167_001112, C5167_046615, C5167_046304, C5167_045965 -> Mixed, incl. Parallel beta-helix repeat, and Galactokinase, N-terminal domain
C5167_040207, C5167_018827, C5167_015594, C5167_015739, C5167_023435, C5167_008457, C5167_011127, C5167_034478, C5167_035071, C5167_035413, C5167_001112, C5167_046304, C5167_045965 -> Galactokinase, N-terminal domain, and Polygalacturonase activity
C5167_023435, C5167_011127, C5167_035071, C5167_035413, C5167_046304 -> Mixed, incl. Flower phyllotactic patterning, and Mevalonate/galactokinase
C5167_040207, C5167_018827, C5167_015594, C5167_034478, C5167_001112 -> Alcohol dehydrogenase (NADP+) activity, and Glycosyl hydrolases family 28
C5167_040729, C5167_024315, C5167_035470, C5167_048322, C5167_003559 -> phospho-N-acetylmuramoyl-pentapeptide-transferase activity, and 4-coumarate-CoA ligase activity
C5167_021031, C5167_012519, C5167_013705, C5167_035342, C5167_002127, C5167_042476, C5167_045767 -> Mixed, incl. Translation initiation factor IF2/IF5, zinc-binding, and eIF3G, RNA recognition motif
C5167_036799, C5167_040213, C5167_040741, C5167_017238, C5167_017196, C5167_017197, C5167_019540, C5167_019252, C5167_020826, C5167_012512, C5167_015317, C5167_015343, C5167_015310, C5167_006816, C5167_022193, C5167_006484, C5167_006440, C5167_006951, C5167_023415, C5167_023465, C5167_023414, C5167_025078, C5167_025805, C5167_034067, C5167_034264, C5167_034291, C5167_034913, C5167_035172, C5167_042582, C5167_043748, C5167_047172 -> Glycoside hydrolase, family 28
C5167_040213, C5167_040741, C5167_017197, C5167_019252, C5167_020826, C5167_012512, C5167_015317, C5167_015343, C5167_006816, C5167_022193, C5167_006484, C5167_006440, C5167_006951, C5167_023415, C5167_023465, C5167_023414, C5167_025078, C5167_025805, C5167_034067, C5167_034264, C5167_034913, C5167_042582, C5167_043748 -> Glycoside hydrolase, family 28
C5167_040213, C5167_017197, C5167_020826, C5167_015317, C5167_015343, C5167_006816, C5167_022193, C5167_006484, C5167_006440, C5167_006951, C5167_023415, C5167_023414, C5167_025805, C5167_034067, C5167_034264, C5167_042582, C5167_043748 -> Polygalacturonase activity
C5167_040213, C5167_017197, C5167_020826, C5167_015317, C5167_015343, C5167_006816, C5167_006484, C5167_006440, C5167_023415, C5167_023414, C5167_034264, C5167_042582 -> Mixed, incl. Glycosyl hydrolases family 28, and Pectate lyase superfamily protein
C5167_040213, C5167_015317, C5167_015343, C5167_006484, C5167_006440, C5167_023415, C5167_034264 -> Mixed, incl. Glycosyl hydrolases family 28, and Pectate lyase superfamily protein
C5167_036799, C5167_017196, C5167_015310, C5167_034291, C5167_035172 -> Mixed, incl. BURP domain, and Abscission
C5167_037761, C5167_037929, C5167_037115, C5167_037762, C5167_037627, C5167_037852, C5167_040203, C5167_039157, C5167_039409, C5167_017123, C5167_017282, C5167_019101, C5167_019408, C5167_012317, C5167_014757, C5167_015036, C5167_006063, C5167_006997, C5167_023001, C5167_023344, C5167_025058, C5167_025613, C5167_009096, C5167_010457, C5167_010181, C5167_010401, C5167_010331, C5167_035628, C5167_034263, C5167_034265, C5167_048833, C5167_048893, C5167_048829, C5167_001233, C5167_001095, C5167_043057, C5167_043106, C5167_045345, C5167_047079 -> Mixed, incl. Cellulase activity, and Expansin
C5167_037929, C5167_037115, C5167_037627, C5167_039157, C5167_017282, C5167_019408, C5167_012317, C5167_014757, C5167_015036, C5167_006063, C5167_023001, C5167_023344, C5167_025613, C5167_010457, C5167_010181, C5167_048833, C5167_048829, C5167_043106, C5167_045345, C5167_047079 -> Mixed, incl. Cellulase activity, and Coilin
C5167_037929, C5167_037627, C5167_012317, C5167_006063, C5167_023344, C5167_025613, C5167_010457, C5167_010181, C5167_043106, C5167_047079 -> Mixed, incl. Coilin, and Galactose binding lectin domain
C5167_037929, C5167_006063, C5167_023344, C5167_010457, C5167_043106 -> Coilin, and COI1, F-box
C5167_037115, C5167_039157, C5167_017282, C5167_019408, C5167_014757, C5167_015036, C5167_023001, C5167_048833, C5167_048829, C5167_045345 -> Glycoside hydrolase family 9, His active site, and Plasmodesmata-mediated intercellular transport
C5167_019408, C5167_014757, C5167_023001, C5167_048829, C5167_045345 -> Glycosyl hydrolases family 9, Asp/Glu active sites, and Expansin
C5167_037761, C5167_037762, C5167_037852, C5167_040203, C5167_039409, C5167_017123, C5167_019101, C5167_006997, C5167_025058, C5167_009096, C5167_010401, C5167_010331, C5167_034263, C5167_034265, C5167_001233, C5167_043057 -> Expansin, and Cellulase activity
C5167_037761, C5167_037762, C5167_037852, C5167_039409, C5167_006997, C5167_009096, C5167_010401, C5167_010331, C5167_034265, C5167_001233, C5167_043057 -> Expansin, and Cellulase activity
C5167_037761, C5167_037852, C5167_039409, C5167_010401, C5167_010331, C5167_043057 -> Glycoside hydrolase family 9, His active site, and Expansin
C5167_038279, C5167_037325, C5167_038690, C5167_039182, C5167_040513, C5167_017516, C5167_017099, C5167_017312, C5167_017707, C5167_018087, C5167_019313, C5167_020583, C5167_021333, C5167_012322, C5167_015166, C5167_005126, C5167_005611, C5167_022921, C5167_023395, C5167_022941, C5167_025602, C5167_025963, C5167_008677, C5167_009254, C5167_009998, C5167_032237, C5167_032391, C5167_035564, C5167_051064, C5167_049640, C5167_049967, C5167_001725, C5167_001597, C5167_002049, C5167_001982, C5167_003305, C5167_003403, C5167_043190, C5167_043526, C5167_044055, C5167_043442, C5167_044030, C5167_045828, C5167_046133, C5167_045669, C5167_045724, C5167_046035, C5167_047027, C5167_046696 -> Mostly uncharacterized, incl. Protein NPG1-like, and Purine-rich element binding protein family
C5167_038279, C5167_039182, C5167_017516, C5167_017312, C5167_018087, C5167_019313, C5167_020583, C5167_021333, C5167_012322, C5167_005611, C5167_022921, C5167_023395, C5167_022941, C5167_025602, C5167_025963, C5167_008677, C5167_032237, C5167_032391, C5167_035564, C5167_051064, C5167_049640, C5167_049967, C5167_001725, C5167_001597, C5167_001982, C5167_003305, C5167_003403, C5167_043190, C5167_043526, C5167_043442, C5167_045828, C5167_046133, C5167_045669, C5167_046035, C5167_047027 -> Mixed, incl. Purine-rich element binding protein family, and Dynamin GTPase effector domain
C5167_038279, C5167_039182, C5167_017516, C5167_017312, C5167_019313, C5167_020583, C5167_012322, C5167_022921, C5167_023395, C5167_025602, C5167_025963, C5167_008677, C5167_032237, C5167_032391, C5167_051064, C5167_049640, C5167_049967, C5167_001725, C5167_001597, C5167_003305, C5167_003403, C5167_043190, C5167_043442, C5167_045828, C5167_046133, C5167_046035 -> Mixed, incl. Purine-rich element binding protein family, and Dynamin GTPase effector domain
C5167_017516, C5167_017312, C5167_019313, C5167_012322, C5167_022921, C5167_023395, C5167_025602, C5167_025963, C5167_032237, C5167_032391, C5167_051064, C5167_049640, C5167_049967, C5167_001725, C5167_003305, C5167_003403, C5167_043190, C5167_045828, C5167_046035 -> Mixed, incl. Dynamin GTPase effector domain, and SUA-like, OCRE domain
C5167_017516, C5167_017312, C5167_019313, C5167_012322, C5167_022921, C5167_023395, C5167_025602, C5167_025963, C5167_032237, C5167_032391, C5167_049967, C5167_003403, C5167_046035 -> Mixed, incl. Dynamin GTPase effector domain, and SUA-like, OCRE domain
C5167_017516, C5167_012322, C5167_025602, C5167_049967, C5167_003403 -> Dynamin GTPase effector domain, and Leucine-rich repeat, cysteine-containing subtype
C5167_018087, C5167_021333, C5167_005611, C5167_022941, C5167_035564, C5167_045669 -> Mixed, incl. Med25/PTOV1, and NusB antitermination factor
C5167_037325, C5167_040513, C5167_017099, C5167_017707, C5167_015166, C5167_009998, C5167_002049, C5167_044055, C5167_044030, C5167_045724, C5167_046696 -> Mixed, incl. Protein NPG1-like, and Protein localization to plasma membrane
C5167_037325, C5167_017099, C5167_017707, C5167_015166, C5167_009998, C5167_046696 -> Protein NPG1-like, and Protein localization to plasma membrane
